A KEGG organism pathway
Organism: Enterobacter pasteurii (Prokaryotes > Bacteria > Enterobacteria > Enterobacter)
Projected from a reference pathway through KEGG orthologs, so not all of it need apply to this organism.

Genes
* HWQ17_06715: Ig-like domain-containing protein [K13735]
* HWQ17_00215: IpaD/SipD/SspD family type III secretion system needle tip protein [K13287]
* sctE (HWQ17_00205): type III secretion system translocon subunit SctE [K13285]

Name of this pathway: Bacterial invasion of epithelial cells - Enterobacter pasteurii
KEGG pathway ept05100
Class: Human Diseases > Infectious disease: bacterial

Many pathogenic bacteria can invade phagocytic and non-phagocytic cells and colonize them intracellularly, then become disseminated to other cells. Invasive bacteria induce their own uptake by non-phagocytic host cells (e.g. epithelial cells) using two mechanisms referred to as zipper model and trigger model. Listeria, Staphylococcus, Streptococcus, and Yersinia are examples of bacteria that enter using the zipper model. These bacteria express proteins on their surfaces that interact with cellular receptors, initiating signalling cascades that result in close apposition of the cellular membrane around the entering bacteria. Shigella and Salmonella are the examples of bacteria entering cells using the trigger model. These bacteria use type III secretion systems to inject protein effectors that interact with the actin cytoskeleton.
